Pathway: Porphyrin metabolism - Ethanoligenens harbinense
KEGG pathway eha00860
Organism: Ethanoligenens harbinense (Prokaryotes > Bacteria > Clostridia > Ethanoligenens)
Derived from the reference map by orthology, which does not show that the pathway is active here.
Class: Metabolism > Metabolism of cofactors and vitamins

Reactions
* L-Glutamate => L-Glutamyl-tRNA(Glu). tRNA(Glu) + L-Glutamate + ATP <=> L-Glutamyl-tRNA(Glu) + Diphosphate + AMP (R05578, EC 6.1.1.17). Catalysed by glutamyl-tRNA synthetase: Ethha_0243.
* (S)-4-Amino-5-oxopentanoate => 5-Aminolevulinate. 5-Aminolevulinate <=> (S)-4-Amino-5-oxopentanoate (R02272, EC 5.4.3.8). Catalysed by glutamate-1-semialdehyde 2,1-aminomutase: Ethha_2731.
* Protoporphyrinogen IX => Protoporphyrin. Protoporphyrinogen IX + 3 Quinone <=> Protoporphyrin + 3 Hydroquinone (R09489, EC 1.3.5.3). Catalysed by menaquinone-dependent protoporphyrinogen oxidase: Ethha_1299.
* Cob(II)yrinate a,c diamide => Adenosyl cobyrinate a,c diamide. 2 ATP + 2 Cob(II)yrinate a,c diamide + [Reduced NADPH---hemoprotein reductase] <=> 2 Triphosphate + 2 Adenosyl cobyrinate a,c diamide + [Oxidized NADPH---hemoprotein reductase] (R12184, EC 2.5.1.17). Catalysed by cob(I)alamin adenosyltransferase: Ethha_1964.
* N1-(5-Phospho-alpha-D-ribosyl)-5,6-dimethylbenzimidazole => alpha-Ribazole. N1-(5-Phospho-alpha-D-ribosyl)-5,6-dimethylbenzimidazole + H2O <=> alpha-Ribazole + Orthophosphate (R04594, EC 3.1.3.73). Catalysed by alpha-ribazole phosphatase: Ethha_0200.
* Cob(I)yrinate a,c diamide => Adenosyl cobyrinate a,c diamide. Cob(I)yrinate a,c diamide + ATP <=> Adenosyl cobyrinate a,c diamide + Triphosphate (R05220, EC 2.5.1.17). Catalysed by cob(I)alamin adenosyltransferase: Ethha_1964.
* Cob(I)alamin => Cobamide coenzyme. ATP + Cob(I)alamin <=> Triphosphate + Cobamide coenzyme (R01492, EC 2.5.1.17). Catalysed by cob(I)alamin adenosyltransferase: Ethha_1964.
* Cobinamide => Adenosyl cobinamide. ATP + Cobinamide <=> Triphosphate + Adenosyl cobinamide (R07268, EC 2.5.1.17). Catalysed by cob(I)alamin adenosyltransferase: Ethha_1964.
